Organism: Quercus lobata
Source: ValleyoakCyc enzyme list, placed on PMN pathways by enzyme name (computationally predicted pathway/genome database)

Steps:
1. H+ + pyruvate + D-glyceraldehyde 3-phosphate => 1-deoxy-D-xylulose 5-phosphate + CO2 (EC 2.2.1.7)
   enzyme: 1-deoxy-D-xylulose-5-phosphate synthase, encoded by QL06P006770, QL06P019913, QL06P036076, QL02P096727, QL02P096756
2. 1-deoxy-D-xylulose 5-phosphate + NADPH + H+ => 2-C-methyl-D-erythritol 4-phosphate + NADP+ (EC 1.1.1.267)
   enzyme: 1-deoxy-D-xylulose 5-phosphate reductoisomerase, encoded by QL06P036076, QL06P036262, QL10P011706, QL12P037888
3. H+ + 2-C-methyl-D-erythritol 4-phosphate + CTP => 4-(cytidine 5'-diphospho)-2-C-methyl-D-erythritol + diphosphate (EC 2.7.7.60)
   enzyme: 2-C-methyl-D-erythritol 4-phosphate cytidylyltransferase, encoded by QL02P103676
4. 4-(cytidine 5'-diphospho)-2-C-methyl-D-erythritol + ATP => H+ + 2-phospho-4-(cytidine 5'-diphospho)-2-C-methyl-D-erythritol + ADP (EC 2.7.1.148)
   enzyme: 4-(cytidine 5'-diphospho)-2-C-methyl-D-erythritol kinase, encoded by QL01P020730
5. 2-phospho-4-(cytidine 5'-diphospho)-2-C-methyl-D-erythritol => 2-C-methyl-D-erythritol-2,4-cyclodiphosphate + CMP (EC 4.6.1.12)
   enzyme: 2-C-methyl-D-erythritol 2,4-cyclodiphosphate synthase, encoded by QL12P031809
6. 2-C-methyl-D-erythritol-2,4-cyclodiphosphate + a reduced flavodoxin => (E)-4-hydroxy-3-methylbut-2-en-1-yl diphosphate + an oxidized flavodoxin + H2O + H+ (EC 1.17.7.3)
   no enzyme is linked to this step in the database
7. (E)-4-hydroxy-3-methylbut-2-en-1-yl diphosphate + 2 reduced ferredoxin [iron-sulfur] cluster + 2 H+ => 3-methylbut-3-en-1-yl diphosphate + 2 oxidized ferredoxin [iron-sulfur] cluster + H2O (EC 1.17.7.4)
   enzyme: isopentenyl-diphosphate:NAD(P)+ oxidoreductase, encoded by QL11P040128, QL11P040883, QL11P040938, QL11P041455, QL11P041692, QL11P041933, QL11P042019, QL11P042219
8. 3-methylbut-3-en-1-yl diphosphate <=> prenyl diphosphate (EC 5.3.3.2)
   enzyme: isopentenyl-diphosphate Delta-isomerase, encoded by QL08P020626
9. (E)-4-hydroxy-3-methylbut-2-en-1-yl diphosphate + 2 reduced ferredoxin [iron-sulfur] cluster + 2 H+ => prenyl diphosphate + 2 oxidized ferredoxin [iron-sulfur] cluster + H2O (EC 1.17.7.4)
   enzyme: dimethylallyl-diphosphate:NAD(P)+ oxidoreductase, encoded by QL11P040128, QL11P040883, QL11P040938, QL11P041455, QL11P041692, QL11P041933, QL11P042019, QL11P042219
   follows step 6

Genes (20): QL06P006770, DXPS3, QL06P036076, QL02P096727, QL02P096756, QL06P036262, DXR, QL12P037888, ISPD, CDPMEK, ISPF, HDR, QL11P040883, QL11P040938, QL11P041455, QL11P041692, QL11P041933, QL11P042019, QL11P042219, QL08P020626

Pathway name: methylerythritol phosphate pathway I

Identifier: NONMEVIPP-PWY
Synonyms: nonmevalonate isopentenyl diphosphate biosynthesis; methylerythritol phosphate degradation; MEP degradation; deoxyxylulose phosphate pathway; DOXP pathway; Rohmer pathway; isopentenyl diphosphate biosynthesis -- mevalonate-independent; nonmevalonate isoprenoid pathway; MEP pathway
Pathway class: Methylerythritol Phosphate Pathways
Part of: superpathway of geranylgeranyl diphosphate biosynthesis II (via MEP)
Linked pathways: 3-methylbut-3-en-1-yl diphosphate -> geranyl diphosphate biosynthesis -> Polyprenyl Biosynthesis; prenyl diphosphate -> geranyl diphosphate biosynthesis; D-glyceraldehyde 3-phosphate -> Glycolysis; pyruvate -> Glycolysis
Evidence in the reference record: experimental

Summary (from the reference record of this pathway):
General Information: The biosynthesis of isopentenyl diphosphate (IPP) occurs via two distinct routes: the mevalonate pathway I (MVA pathway) and the methylerythritol phosphate pathway I (MEP pathway, this pathway). In the former, IPP is synthesized from the condensation of three acetyl-CoA molecules; in contrast, in the MEP pathway IPP is synthesized via the condensation of pyruvate and D-glyceraldehyde 3-phosphate. For many years, the MVA pathway was considered to be the sole source of IPP in all living organisms, however, several inconsistencies led to the discovery of the MEP pathway in bacteria and plants. In plants the MVA pathway is located in the cytosol whilst the MEP pathway is found in plastids. In addition to the plastids of plants, the MEP pathway is present in many bacteria. However, it is not present in mammals.
